External stimuli response > light > red/far red light > substrate adaptor module of CUL4-DDB1 ubiquitin ligase complex > component COP1
Tripterygium wilfordii, MapMan bin assignment (PLAZA 5.0)

Identifier: 26.1.1.3.1
Parent bin: External stimuli response > light > red/far red light > substrate adaptor module of CUL4-DDB1 ubiquitin ligase complex

Genes assigned to this bin (3):
- TWI18G0734
- TWI36G1526
- TWI63G1521
